A KEGG organism pathway
Organism: Mesoflavibacter sp. HG96 (Prokaryotes > Bacteria > Bacteroidota > Mesoflavibacter)
Derived from the reference map by orthology, which does not show that the pathway is active here.
Only part of this genome's gene assignments is listed here.

Reaction sequence 1:
Step 1: L-Ornithine <=> L-Glutamate 5-semialdehyde. L-Ornithine + 2-Oxoglutarate <=> L-Glutamate 5-semialdehyde + L-Glutamate (R00667, EC 2.6.1.13). Catalysed by ornithine--oxo-acid transaminase: C7H62_2268.
Step 2: L-Glutamate 5-semialdehyde <=> (S)-1-Pyrroline-5-carboxylate. L-Glutamate 5-semialdehyde <=> (S)-1-Pyrroline-5-carboxylate + H2O (R03314). Non-enzymatic.
Step 3: (S)-1-Pyrroline-5-carboxylate <=> L-Proline. L-Proline + NAD+ <=> (S)-1-Pyrroline-5-carboxylate + NADH + H+ (R01248, EC 1.5.1.2). Catalysed by pyrroline-5-carboxylate reductase: C7H62_0607, C7H62_0651. Alternatively: L-Proline + NADP+ <=> (S)-1-Pyrroline-5-carboxylate + NADPH + H+ (R01251, EC 1.5.1.2). Catalysed by pyrroline-5-carboxylate reductase: C7H62_0607, C7H62_0651.
Step 4: L-Proline => (S)-1-Pyrroline-5-carboxylate. L-Proline + Quinone <=> (S)-1-Pyrroline-5-carboxylate + Hydroquinone (R01253, EC 1.5.5.2). Catalysed by proline dehydrogenase: C7H62_2503.

Reaction sequence 2:
Step 1: L-Glutamate => L-Glutamyl 5-phosphate. ATP + L-Glutamate <=> ADP + L-Glutamyl 5-phosphate (R00239, EC 2.7.2.11). Catalysed by glutamate 5-kinase: C7H62_0652.
Step 2: L-Glutamyl 5-phosphate => L-Glutamate 5-semialdehyde. L-Glutamate 5-semialdehyde + Orthophosphate + NADP+ <=> L-Glutamyl 5-phosphate + NADPH + H+ (R03313, EC 1.2.1.41). Catalysed by glutamate-5-semialdehyde dehydrogenase: C7H62_0653.
Step 3: L-Glutamate 5-semialdehyde <=> (S)-1-Pyrroline-5-carboxylate. L-Glutamate 5-semialdehyde <=> (S)-1-Pyrroline-5-carboxylate + H2O (R03314). Non-enzymatic.
Step 4: (S)-1-Pyrroline-5-carboxylate <=> L-Proline. Reaction R01251 (C7H62_0607, C7H62_0651), as in step 3 of reaction sequence 1.

Further reactions:
L-Arginine => Agmatine. L-Arginine <=> Agmatine + CO2 (R00566, EC 4.1.1.19). Catalysed by arginine decarboxylase: C7H62_0679.
N4-Acetylaminobutanal => 4-Acetamidobutanoate. N4-Acetylaminobutanal + NAD+ + H2O <=> 4-Acetamidobutanoate + NADH + H+ (R05050, EC 1.2.1.3). Catalysed by aldehyde dehydrogenase (NAD+): C7H62_2624.
L-Glutamate 5-semialdehyde => L-Glutamate. L-Glutamate 5-semialdehyde + NADP+ + H2O <=> L-Glutamate + NADPH + H+ (R13148, EC 1.2.1.88). Catalysed by 1-pyrroline-5-carboxylate dehydrogenase: C7H62_0457.
4-Guanidinobutanamide => 4-Guanidinobutanoate. 4-Guanidinobutanamide + H2O <=> 4-Guanidinobutanoate + Ammonia (R03180, EC 3.5.1.4). Catalysed by amidase: C7H62_1901.
4-Aminobutyraldehyde => 4-Aminobutanoate. 4-Aminobutyraldehyde + NADP+ + H2O <=> 4-Aminobutanoate + NADPH + H+ (R01986, EC 1.2.1.3). Catalysed by aldehyde dehydrogenase (NAD+): C7H62_2624.
4-Aminobutyraldehyde => 4-Aminobutanoate. 4-Aminobutyraldehyde + NAD+ + H2O <=> 4-Aminobutanoate + NADH + H+ (R02549, EC 1.2.1.3). Catalysed by aldehyde dehydrogenase (NAD+): C7H62_2624.
Putrescine => N-Acetylputrescine. Acetyl-CoA + Putrescine <=> CoA + N-Acetylputrescine (R01154, EC 2.3.1.57). Catalysed by diamine N-acetyltransferase: C7H62_0007.
N1-(3-Aminopropyl)agmatine => Urea + Spermidine. N1-(3-Aminopropyl)agmatine + H2O <=> Spermidine + Urea (R10347, EC 3.5.3.24). Catalysed by N1-aminopropylagmatine ureohydrolase: C7H62_0678.
L-Glutamate 5-semialdehyde => L-Glutamate. L-Glutamate 5-semialdehyde + NAD+ + H2O <=> L-Glutamate + NADH + H+ (R00245, EC 1.2.1.88). Catalysed by 1-pyrroline-5-carboxylate dehydrogenase: C7H62_0457.
(S)-1-Pyrroline-5-carboxylate => L-Glutamate. (S)-1-Pyrroline-5-carboxylate + NAD+ + 2 H2O <=> L-Glutamate + NADH + H+ (R00707, EC 1.2.1.88). Catalysed by 1-pyrroline-5-carboxylate dehydrogenase: C7H62_0457.
L-1-Pyrroline-3-hydroxy-5-carboxylate => Hydroxyproline. Hydroxyproline + NAD+ <=> L-1-Pyrroline-3-hydroxy-5-carboxylate + NADH + H+ (R03291, EC 1.5.1.2). Catalysed by pyrroline-5-carboxylate reductase: C7H62_0607, C7H62_0651.
L-1-Pyrroline-3-hydroxy-5-carboxylate => Hydroxyproline. Hydroxyproline + NADP+ <=> L-1-Pyrroline-3-hydroxy-5-carboxylate + NADPH + H+ (R03293, EC 1.5.1.2). Catalysed by pyrroline-5-carboxylate reductase: C7H62_0607, C7H62_0651.
L-4-Hydroxyglutamate semialdehyde => L-erythro-4-Hydroxyglutamate. L-erythro-4-Hydroxyglutamate + NADH + H+ <=> L-4-Hydroxyglutamate semialdehyde + NAD+ + H2O (R05051, EC 1.2.1.88). Catalysed by 1-pyrroline-5-carboxylate dehydrogenase: C7H62_0457.
L-erythro-4-Hydroxyglutamate => (4R)-4-Hydroxy-2-oxoglutarate. L-erythro-4-Hydroxyglutamate + 2-Oxoglutarate <=> (4R)-4-Hydroxy-2-oxoglutarate + L-Glutamate (R05052, EC 2.6.1.1). Catalysed by aspartate aminotransferase: C7H62_0635, C7H62_1626.
L-1-Pyrroline-3-hydroxy-5-carboxylate => L-erythro-4-Hydroxyglutamate. L-1-Pyrroline-3-hydroxy-5-carboxylate + NAD+ + 2 H2O <=> L-erythro-4-Hydroxyglutamate + NADH + H+ (R04444, EC 1.2.1.88). Catalysed by 1-pyrroline-5-carboxylate dehydrogenase: C7H62_0457.
L-1-Pyrroline-3-hydroxy-5-carboxylate => L-erythro-4-Hydroxyglutamate. L-1-Pyrroline-3-hydroxy-5-carboxylate + NADP+ + 2 H2O <=> L-erythro-4-Hydroxyglutamate + NADPH + H+ (R04445, EC 1.2.1.88). Catalysed by 1-pyrroline-5-carboxylate dehydrogenase: C7H62_0457.

The pathway described above: Arginine and proline metabolism - Mesoflavibacter sp. HG96
KEGG pathway mesq00330
Class: Metabolism > Amino acid metabolism

Modules complete in this genome:
Proline biosynthesis, glutamate => proline (M00015)
Proline degradation, proline => glutamate (M00970)
Proline metabolism (M00972)
